7,8-dihydroneopterin triphosphate biosynthesis in Paenibacillus endophyticus

Class: Cofactor biosynthesis. Proteins placed by automatic annotation (unreviewed entries).

Sub-pathway: 7,8-dihydroneopterin triphosphate from GTP
Step 1 of 1: GTP cyclohydrolase I (EC 3.5.4.16). Genes: folE (FHS16_005783, A0A7W5CDG6)
  GTP + H2O = 7,8-dihydroneopterin 3'-triphosphate + formate + H(+) [RHEA:17473]
